Phospholipid metabolism in Microbacterium caowuchunii

Class: Lipid metabolism. Proteins placed by automatic annotation (unreviewed entries).

Other members. Genes: pgsA (F6B40_14695, A0A5N0T4F0)
